Glycolysis / Gluconeogenesis - Pyxicephalus adspersus (African bullfrog)
KEGG pathway pads00010
Organism: Pyxicephalus adspersus (African bullfrog) (Eukaryotes > Animals > Amphibians > Anura)
Derived from the reference map by orthology, which does not show that the pathway is active here.
Only part of this genome's gene assignments is listed here.
Class: Metabolism > Carbohydrate metabolism

Glycolysis is the process of converting glucose into pyruvate and generating small amounts of ATP (energy) and NADH (reducing power). It is a central pathway that produces important precursor metabolites: six-carbon compounds of glucose-6P and fructose-6P and three-carbon compounds of glycerone-P, glyceraldehyde-3P, glycerate-3P, phosphoenolpyruvate, and pyruvate. Acetyl-CoA, another important precursor metabolite, is produced by oxidative decarboxylation of pyruvate. When the enzyme genes of this pathway are examined in completely sequenced genomes, the reaction steps of three-carbon compounds from glycerone-P to pyruvate form a conserved core module, which is found in almost all organisms and which sometimes contains operon structures in bacterial genomes. Gluconeogenesis is a synthesis pathway of glucose from noncarbohydrate precursors. It is essentially a reversal of glycolysis with minor variations of alternative paths.

Glycolysis (Embden-Meyerhof pathway), glucose => pyruvate (module M00001, complete in this genome)
(1) alpha-D-Glucose => alpha-D-Glucose 6-phosphate. ATP + alpha-D-Glucose <=> ADP + alpha-D-Glucose 6-phosphate (R01786, EC 2.7.1.1, 2.7.1.2). Catalysed by hexokinase: 140324715; glucokinase: GCK (140322605). Alternatively: alpha-D-Glucose + ADP <=> alpha-D-Glucose 6-phosphate + AMP (R09085, EC 2.7.1.147). Catalysed by ADP-dependent glucokinase: ADPGK (140324321), 140329056.
(2) alpha-D-Glucose 6-phosphate <=> D-Fructose 6-phosphate (R13199, EC 5.3.1.9). Catalysed by glucose-6-phosphate isomerase: GPI (140337936).
(3) D-Fructose 6-phosphate => D-Fructose 1,6-bisphosphate. ATP + D-Fructose 6-phosphate <=> ADP + D-Fructose 1,6-bisphosphate (R00756, EC 2.7.1.11). Catalysed by 6-phosphofructokinase 1: PFKM (140327342), PFKP (140331544), PFKL (140335850).
(4) D-Fructose 1,6-bisphosphate <=> Glycerone phosphate + D-Glyceraldehyde 3-phosphate (R01068, EC 4.1.2.13). Catalysed by fructose-bisphosphate aldolase, class I: ALDOA (140334934), ALDOB (140338933), ALDOC (140343464).
(5) Glycerone phosphate <=> D-Glyceraldehyde 3-phosphate. D-Glyceraldehyde 3-phosphate <=> Glycerone phosphate (R01015, EC 5.3.1.1). Catalysed by triosephosphate isomerase (TIM): TPI1 (140340036).
(6) D-Glyceraldehyde 3-phosphate <=> 3-Phospho-D-glyceroyl phosphate. D-Glyceraldehyde 3-phosphate + Orthophosphate + NAD+ <=> 3-Phospho-D-glyceroyl phosphate + NADH + H+ (R01061, EC 1.2.1.12). Catalysed by glyceraldehyde 3-phosphate dehydrogenase (phosphorylating): GAPDH (140338820).
(7) 3-Phospho-D-glyceroyl phosphate <=> 3-Phospho-D-glycerate. ATP + 3-Phospho-D-glycerate <=> ADP + 3-Phospho-D-glyceroyl phosphate (R01512, EC 2.7.2.3). Catalysed by phosphoglycerate kinase: 140344541.
(8) 3-Phospho-D-glycerate <=> 2-Phospho-D-glycerate. 2-Phospho-D-glycerate <=> 3-Phospho-D-glycerate (R01518, EC 5.4.2.11). Catalysed by 2,3-bisphosphoglycerate-dependent phosphoglycerate mutase: PGAM2 (140324809), PGAM1 (140339262); bisphosphoglycerate/phosphoglycerate mutase: BPGM (140323362).
(9) 2-Phospho-D-glycerate <=> Phosphoenolpyruvate. 2-Phospho-D-glycerate <=> Phosphoenolpyruvate + H2O (R00658, EC 4.2.1.11). Catalysed by enolase 1/2/3: 140322711, ENO1 (140341378); enolase 4: ENO4 (140339771).
(10) Phosphoenolpyruvate => Pyruvate. ATP + Pyruvate <=> ADP + Phosphoenolpyruvate (R00200, EC 2.7.1.40). Catalysed by pyruvate kinase: PKM (140324316); pyruvate kinase isozymes R/L: PKLR (140341867).

Gluconeogenesis, oxaloacetate => fructose-6P (module M00003, complete in this genome)
(1) Oxaloacetate => Phosphoenolpyruvate. GTP + Oxaloacetate <=> GDP + Phosphoenolpyruvate + CO2 (R00431, EC 4.1.1.32). Catalysed by phosphoenolpyruvate carboxykinase (GTP): PCK1 (140332942), PCK2 (140333410). Alternatively: ITP + Oxaloacetate <=> IDP + Phosphoenolpyruvate + CO2 (R00726, EC 4.1.1.32). Catalysed by phosphoenolpyruvate carboxykinase (GTP): PCK1, PCK2.
(2) Phosphoenolpyruvate <=> 2-Phospho-D-glycerate. Reaction R00658 (140322711, ENO1, ENO4), as in step 9 of module M00001.
(3) 2-Phospho-D-glycerate <=> 3-Phospho-D-glycerate. Reaction R01518 (PGAM2, PGAM1, BPGM), as in step 8 of module M00001.
(4) 3-Phospho-D-glycerate <=> 3-Phospho-D-glyceroyl phosphate. Reaction R01512 (140344541), as in step 7 of module M00001.
(5) 3-Phospho-D-glyceroyl phosphate <=> D-Glyceraldehyde 3-phosphate. Reaction R01061 (GAPDH), as in step 6 of module M00001.
(6) D-Glyceraldehyde 3-phosphate <=> Glycerone phosphate. Reaction R01015 (TPI1), as in step 5 of module M00001.
(7) Glycerone phosphate + D-Glyceraldehyde 3-phosphate <=> D-Fructose 1,6-bisphosphate. Reaction R01068 (ALDOA, ALDOB, ALDOC), as in step 4 of module M00001.
(8) D-Fructose 1,6-bisphosphate => D-Fructose 6-phosphate. Reaction R00762.

Pyruvate oxidation, pyruvate => acetyl-CoA (module M00307, complete in this genome)
(1) Pyruvate + Thiamin diphosphate => 2-(alpha-Hydroxyethyl)thiamine diphosphate. Pyruvate + Thiamin diphosphate <=> 2-(alpha-Hydroxyethyl)thiamine diphosphate + CO2 (R00014, EC 1.2.4.1). Catalysed by pyruvate dehydrogenase E1 component subunit alpha: PDHA1 (140342034); pyruvate dehydrogenase E1 component subunit beta: PDHB (140337240).
(2) 2-(alpha-Hydroxyethyl)thiamine diphosphate + Enzyme N6-(lipoyl)lysine <=> [Dihydrolipoyllysine-residue acetyltransferase] S-acetyldihydrolipoyllysine + Thiamin diphosphate (R03270, EC 1.2.4.1). Catalysed by pyruvate dehydrogenase E1 component subunit alpha: PDHA1; pyruvate dehydrogenase E1 component subunit beta: PDHB.
(3) [Dihydrolipoyllysine-residue acetyltransferase] S-acetyldihydrolipoyllysine <=> Acetyl-CoA + Enzyme N6-(dihydrolipoyl)lysine. Acetyl-CoA + Enzyme N6-(dihydrolipoyl)lysine <=> CoA + [Dihydrolipoyllysine-residue acetyltransferase] S-acetyldihydrolipoyllysine (R02569, EC 2.3.1.12). Catalysed by pyruvate dehydrogenase E2 component (dihydrolipoyllysine-residue acetyltransferase): DLAT (140341464).
Alternative to steps 1-3: Pyruvate => Acetyl-CoA. Pyruvate + CoA + NAD+ <=> Acetyl-CoA + CO2 + NADH + H+ (R00209, EC 1.2.1.104). Catalysed by pyruvate dehydrogenase E1 component subunit alpha: PDHA1; pyruvate dehydrogenase E1 component subunit beta: PDHB; dihydrolipoyl dehydrogenase: DLD (140324081); pyruvate dehydrogenase E2 component (dihydrolipoyllysine-residue acetyltransferase): DLAT.
(4) Enzyme N6-(dihydrolipoyl)lysine <=> Enzyme N6-(lipoyl)lysine. Enzyme N6-(dihydrolipoyl)lysine + NAD+ <=> Enzyme N6-(lipoyl)lysine + NADH + H+ (R07618, EC 1.8.1.4). Catalysed by dihydrolipoyl dehydrogenase: DLD.

Further reactions
alpha-D-Glucose <=> beta-D-Glucose (R01602, EC 5.1.3.3). Catalysed by aldose 1-epimerase: GALM (140329060).
beta-D-Glucose => beta-D-Glucose 6-phosphate. ATP + beta-D-Glucose <=> ADP + beta-D-Glucose 6-phosphate (R01600, EC 2.7.1.1, 2.7.1.2). Catalysed by hexokinase: 140324715; glucokinase: GCK.
beta-D-Glucose <=> beta-D-Glucose 6-phosphate. beta-D-Glucose + ADP <=> beta-D-Glucose 6-phosphate + AMP (R09086, EC 2.7.1.147). Catalysed by ADP-dependent glucokinase: ADPGK, 140329056.
alpha-D-Glucose 6-phosphate => alpha-D-Glucose. alpha-D-Glucose 6-phosphate + H2O <=> alpha-D-Glucose + Orthophosphate (R01788, EC 3.1.3.9). Catalysed by glucose-6-phosphatase: G6PC3 (140333197), G6PC1 (140333318).
alpha-D-Glucose 6-phosphate <=> beta-D-Glucose 6-phosphate (R02739, EC 5.3.1.9). Catalysed by glucose-6-phosphate isomerase: GPI.
alpha-D-Glucose 6-phosphate <=> beta-D-Fructose 6-phosphate (R02740, EC 5.3.1.9). Catalysed by glucose-6-phosphate isomerase: GPI.
3-Phospho-D-glyceroyl phosphate <=> 2,3-Bisphospho-D-glycerate (R01662, EC 5.4.2.4). Catalysed by bisphosphoglycerate/phosphoglycerate mutase: BPGM.
2,3-Bisphospho-D-glycerate <=> 3-Phospho-D-glycerate. 2,3-Bisphospho-D-glycerate + Protein histidine <=> 3-Phospho-D-glycerate + Protein N(tau)-phospho-L-histidine (R01516, EC 5.4.2.11). Catalysed by bisphosphoglycerate/phosphoglycerate mutase: BPGM.
2,3-Bisphospho-D-glycerate => 2-Phospho-D-glycerate. 2,3-Bisphospho-D-glycerate + H2O <=> 2-Phospho-D-glycerate + Orthophosphate (R09532, EC 3.1.3.80). Catalysed by multiple inositol-polyphosphate phosphatase / 2,3-bisphosphoglycerate 3-phosphatase: MINPP1 (140339196).
Acetate => Acetyl-CoA. ATP + Acetate + CoA <=> AMP + Diphosphate + Acetyl-CoA (R00235, EC 6.2.1.1). Catalysed by acetyl-CoA synthetase: ACSS2 (140325372), ACSS1 (140329259), 140330879.
Acetaldehyde <=> Acetate. Acetaldehyde + NAD+ + H2O <=> Acetate + NADH + H+ (R00710, EC 1.2.1.3). Catalysed by aldehyde dehydrogenase (NAD+): 140326121, ALDH2 (140333878), ALDH3A2 (140334789), ALDH16A1 (140341147); aldehyde dehydrogenase family 9 member A1: ALDH9A1 (140336786); aldehyde dehydrogenase family 7 member A1: ALDH7A1 (140333974).
Acetaldehyde <=> Acetate. Acetaldehyde + NADP+ + H2O <=> Acetate + NADPH + H+ (R00711, EC 1.2.1.5). Catalysed by aldehyde dehydrogenase (NAD(P)+): 140333606.
Ethanol <=> Acetaldehyde. Ethanol + NADP+ <=> Acetaldehyde + NADPH + H+ (R00746, EC 1.1.1.2). Catalysed by alcohol dehydrogenase (NADP+): AKR1A1 (140336309).
Ethanol <=> Acetaldehyde. Ethanol + NAD+ <=> Acetaldehyde + NADH + H+ (R00754, EC 1.1.1.1). Catalysed by S-(hydroxymethyl)glutathione dehydrogenase / alcohol dehydrogenase: 140326735; alcohol dehydrogenase 1/7: 140326739, 140326742; alcohol dehydrogenase 4: 140326736.
D-Glucose 1-phosphate <=> alpha-D-Glucose 6-phosphate (R00959, EC 5.4.2.2). Catalysed by phosphoglucomutase: PGM1 (140336362).

Modules complete in this genome
Glycolysis, core module involving three-carbon compounds (M00002)
Gluconeogenesis, oxaloacetate => fructose-6P (M00003)
Glycolysis (Embden-Meyerhof pathway), glucose => pyruvate (M00001)
Pyruvate oxidation, pyruvate => acetyl-CoA (M00307)
